MapMan bin: Protein homeostasis > proteolysis > metallopeptidase activities > FtsH endopeptidase activities > FtsH mitochondrial protease complexes > FtsH3/10 matrix-AAA protease heterodimers > component prohibitin
Species: Zostera marina
Database: MapMan bin assignment (PLAZA 5.0)
Identifier: 19.4.5.8.1.2.2
Parent bin: Protein homeostasis > proteolysis > metallopeptidase activities > FtsH endopeptidase activities > FtsH mitochondrial protease complexes > FtsH3/10 matrix-AAA protease heterodimers

Genes assigned to this bin (1):
- Zosma02g06930
